L-cysteine biosynthesis in Aristophania vespae

Class: Amino-acid biosynthesis. Proteins placed by automatic annotation (unreviewed entries).

Sub-pathway: L-cysteine from L-serine
Step 1 of 2: serine O-acetyltransferase (EC 2.3.1.30). Genes: cysE (GT348_06520, A0A6P1NHD3)
  L-serine + acetyl-CoA = O-acetyl-L-serine + CoA [RHEA:24560]
